Organism: Nostoc punctiforme PCC 73102. Proteins placed by automatic annotation (unreviewed entries).

Sub-pathway: FAD from FMN
Step 1 of 1: FAD synthase (EC 2.7.7.2); riboflavin kinase (EC 2.7.1.26). Genes: Npun_F0943 (B2IUA4)
  FMN + ATP + H(+) = FAD + diphosphate [RHEA:17237]
  riboflavin + ATP = FMN + ADP + H(+) [RHEA:14357]

Pathway: FAD biosynthesis (cofactor biosynthesis) in Nostoc punctiforme PCC 73102.
